Pathway: Butanoate metabolism - Ceratina calcarata (carpenter bee)
KEGG pathway ccal00650
Organism: Ceratina calcarata (carpenter bee) (Eukaryotes > Animals > Insects > Hymenoptera)
Projected from a reference pathway through KEGG orthologs, so not all of it need apply to this organism.
Class: Metabolism > Carbohydrate metabolism

GABA (gamma-Aminobutyrate) shunt (module M00027, complete in this genome):
1. L-Glutamate => 4-Aminobutanoate. L-Glutamate <=> 4-Aminobutanoate + CO2 (R00261, EC 4.1.1.15). Catalysed by glutamate decarboxylase: Gad1 (108630030).
2. 4-Aminobutanoate <=> Succinate semialdehyde. 4-Aminobutanoate + 2-Oxoglutarate <=> Succinate semialdehyde + L-Glutamate (R01648, EC 2.6.1.19). Catalysed by 4-aminobutyrate aminotransferase / (S)-3-amino-2-methylpropionate transaminase: 108625362, Gabat (108632880).
3. Succinate semialdehyde => Succinate. Succinate semialdehyde + NAD+ + H2O <=> Succinate + NADH + H+ (R00713, EC 1.2.1.24). Catalysed by succinate-semialdehyde dehydrogenase: Ssadh (108622869).

Ketone body biosynthesis, acetyl-CoA => acetoacetate/3-hydroxybutyrate/acetone (module M00088, partly present):
1. Acetyl-CoA <=> Acetoacetyl-CoA. 2 Acetyl-CoA <=> CoA + Acetoacetyl-CoA (R00238, EC 2.3.1.9). Catalysed by acetyl-CoA C-acetyltransferase: Acat1 (108622620), Acat2 (108627550).
2. Acetoacetyl-CoA + Acetyl-CoA => (S)-3-Hydroxy-3-methylglutaryl-CoA. (S)-3-Hydroxy-3-methylglutaryl-CoA + CoA <=> Acetyl-CoA + H2O + Acetoacetyl-CoA (R01978, EC 2.3.3.10). Catalysed by hydroxymethylglutaryl-CoA synthase: Hmgs (108626746).
3. (S)-3-Hydroxy-3-methylglutaryl-CoA => Acetoacetate + Acetyl-CoA. (S)-3-Hydroxy-3-methylglutaryl-CoA <=> Acetyl-CoA + Acetoacetate (R01360, EC 4.1.3.4). Catalysed by hydroxymethylglutaryl-CoA lyase: Hmgcl (108630848).
4. Acetoacetate <=> (R)-3-Hydroxybutanoate. (R)-3-Hydroxybutanoate + NAD+ <=> Acetoacetate + NADH + H+ (R01361, EC 1.1.1.30). Catalysed by 3-hydroxybutyrate dehydrogenase: 108623045.
5. From the product of step 3: Acetoacetate => Acetone. Reaction R01366. No gene is listed for this step.

Further reactions:
- Acetoacetate <=> Acetoacetyl-CoA. Succinyl-CoA + Acetoacetate <=> Succinate + Acetoacetyl-CoA (R00410, EC 2.8.3.5). Catalysed by 3-oxoacid CoA-transferase: SCOT (108624937).
- Butanoyl-CoA => Crotonoyl-CoA. Butanoyl-CoA + FAD <=> FADH2 + Crotonoyl-CoA (R01175, EC 1.3.8.1). Catalysed by butyryl-CoA dehydrogenase: Arc42 (108624442).
- Crotonoyl-CoA <=> (S)-3-Hydroxybutanoyl-CoA. (S)-3-Hydroxybutanoyl-CoA <=> Crotonoyl-CoA + H2O (R03026, EC 4.2.1.17). Catalysed by enoyl-CoA hydratase: 108623312, Echs1 (108626002); enoyl-CoA hydratase / long-chain 3-hydroxyacyl-CoA dehydrogenase: Mtpalpha (108623987).
- 2-Oxoglutarate => 2-Hydroxyglutarate. 2-Hydroxyglutarate + FAD <=> 2-Oxoglutarate + FADH2 (R03534, EC 1.1.99.2). Catalysed by 2-hydroxyglutarate dehydrogenase: L2HGDH (108633134).

Modules complete in this genome:
- GABA (gamma-Aminobutyrate) shunt (M00027)
